MapMan bin: Cell cycle organisation > mitosis and meiosis > chromosome segregation > centromere assembly and maintenance > chromosome passenger complex (CPC) > component INCENP/WYRD
Species: Sequoiadendron giganteum
Database: MapMan bin assignment (PLAZA 5.0)
Identifier: 13.3.2.2.1.2
Parent bin: Cell cycle organisation > mitosis and meiosis > chromosome segregation > centromere assembly and maintenance > chromosome passenger complex (CPC)

Genes assigned to this bin (6):
SEGI_04158, SEGI_08832, SEGI_10864, SEGI_21926, SEGI_26437, SEGI_30671
